Organism: Kosakonia oryziphila. Proteins placed by automatic annotation (unreviewed entries).

Member: galactokinase (EC 2.7.1.6). Genes: galK (GA0061070_1003103, A0A1C4A1K1)
  alpha-D-galactose + ATP = alpha-D-galactose 1-phosphate + ADP + H(+) [RHEA:13553]
Member: UDP-glucose--hexose-1-phosphate uridylyltransferase (EC 2.7.7.12). Genes: GA0061070_1003104 (A0A1C4A1S3)
  alpha-D-galactose 1-phosphate + UDP-alpha-D-glucose = alpha-D-glucose 1-phosphate + UDP-alpha-D-galactose [RHEA:13989]
Member: UDP-glucose 4-epimerase (EC 5.1.3.2). Genes: GA0061070_1003105 (A0A1C4A1Y0)
  UDP-alpha-D-glucose = UDP-alpha-D-galactose [RHEA:22168]

Pathway: galactose metabolism (carbohydrate metabolism) in Kosakonia oryziphila.
